Momilactone biosynthesis

Organism: Setaria viridis
Source: Plant Reactome R-SVI-1119308; GO: diterpene phytoalexin biosynthetic process (GO:0051502)

Inferred computationally, by protein orthology, from the curated rice pathway; names of forms and residue numbers follow that pathway's proteins.

Parent pathway: Secondary metabolism

Steps:

Step 1. 9beta-pimara-7,15-diene->3beta-Hydroxy-9beta-pimara-7,15-diene-19,6beta-olide
Equation: 9beta-pimara-7,15-diene -> 3beta-Hydroxy-9beta-pimara-7,15-diene-19,6beta-olide
Location: plastid stroma
Catalysed by: Homologues of cytochrome P450 (LOC_OS04G10160.1), aromatase activity (EC 1.14.14.14)
Where:
  Homologues of cytochrome P450 (LOC_OS04G10160.1) = any of LOC117859811, LOC117841995, LOC117860031, LOC117860109, LOC117842511

Members (5): LOC117841995, LOC117842511, LOC117859811, LOC117860031, LOC117860109